RNA biosynthesis > RNA polymerase II-dependent transcription > transcription elongation > PAF1C transcription initiation and elongation complex > component VIP3/SKI8
Eragrostis curvula, MapMan bin assignment (PLAZA 5.0)

Identifier: 15.3.5.1.6
Parent bin: RNA biosynthesis > RNA polymerase II-dependent transcription > transcription elongation > PAF1C transcription initiation and elongation complex

Genes assigned to this bin (1):
- EJB05_26079
